Organism: Methylocystis heyeri. Proteins placed by automatic annotation (unreviewed entries).

Sub-pathway: dUMP from dCTP (dUTP route)
Step 2 of 2: dUTP diphosphatase (EC 3.6.1.23). Genes: dut (H2LOC_020535, A0A6B8KJK0)
  dUTP + H2O = dUMP + diphosphate + H(+) [RHEA:10248]

Pathway: dUMP biosynthesis (pyrimidine metabolism) in Methylocystis heyeri.
